RNA processing > organelle machinery > RNA modification > C-to-U RNA editing > PPR-type RNA editing factor activities > RNA editing factor (OTP87)
Zea mays, MapMan bin assignment (PLAZA 5.0)

Identifier: 16.11.3.3.4.28
Parent bin: RNA processing > organelle machinery > RNA modification > C-to-U RNA editing > PPR-type RNA editing factor activities

Genes assigned to this bin (1):
- LOC100381772 (Pentatricopeptide repeat-containing protein chloroplastic)
